A KEGG organism pathway
Organism: Paraburkholderia edwinii (Prokaryotes > Bacteria > Betaproteobacteria > Paraburkholderia)
Genes are placed on KEGG's reference pathway by orthology. The organism may not use every step.

[Genes]
  mfd (KZJ38_10345): transcription-repair coupling factor [K03723; EC 5.6.2.4]
  uvrA (KZJ38_14655): excinuclease ABC subunit UvrA [K03701]
  uvrA (KZJ38_21010): excinuclease ABC subunit UvrA [K03701]
  KZJ38_33555: excinuclease ABC subunit UvrA [K03701]
  uvrB (KZJ38_08610): excinuclease ABC subunit UvrB [K03702]
  uvrC (KZJ38_07005): excinuclease ABC subunit UvrC [K03703]
  KZJ38_06735: ATP-dependent helicase [K03657; EC 5.6.2.4]
  KZJ38_07990: UvrD-helicase domain-containing protein [K03657; EC 5.6.2.4]
  polA (KZJ38_35940): DNA polymerase I [K02335; EC 2.7.7.7]
  ligA (KZJ38_13490): NAD-dependent DNA ligase LigA [K01972; EC 6.5.1.2]
  KZJ38_33470: ATP-dependent DNA helicase [K10844; EC 5.6.2.3]

Name of this pathway: Nucleotide excision repair - Paraburkholderia edwinii
KEGG pathway pew03420
Class: Genetic Information Processing > Replication and repair
